Lysine biosynthesis in Lelliottia amnigena
Subsystem of Lelliottia_amnigena_S16_bc16__testmultiplegenomes_RAST_fbamodel_SEED_model (TheMEMOLab/SalmonMicrobialGenomeAtlas_SMGA), a genome-scale metabolic model of Lelliottia amnigena. It holds 12 reactions and 10 genes.
The model file names no subsystems; reactions are grouped by the subsystem or pathway that their identifiers have in BiGG, VMH, KEGG or MetaCyc, so a group may be only a fragment of its pathway.

1. rxn03012, EC 3.5.99.-
   L-2-Amino-6-oxopimelate => H2O + H+ + tetrahydrodipicolinate  (cytosol_0)
   Genes: unknown gene

2. Succinyl CoA 2 3 4 5 tetrahydropyridine 2 6 dicarboxylate N succinyltransferase, EC 2.3.1.117
   H2O + Succinyl-CoA + tetrahydrodipicolinate => CoA + N-Succinyl-L-2-amino-6-oxopimelate  (cytosol_0)
   Genes: Lelliottia_amnigena_S16_bc16__testmultiplegenomes.RAST.CDS.1603 or Lelliottia_amnigena_S16_bc16__testmultiplegenomes.RAST.CDS.1602

3. N Succinyl L 2 6 diaminoheptanedioate 2 oxoglutarate amino transferase, EC 2.6.1.17
   2-Oxoglutarate + N-Succinyl-L-2,6-diaminopimelate <=> L-Glutamate + N-Succinyl-L-2-amino-6-oxopimelate  (cytosol_0)
   Genes: Lelliottia_amnigena_S16_bc16__testmultiplegenomes.RAST.CDS.2816

4. 2,3,4,5-Tetrahydrodipicolinate:NADP+ oxidoreductase, EC 1.3.1.26
   NADP + tetrahydrodipicolinate <=> NADPH + H+ + Dihydrodipicolinate  (cytosol_0)
   Genes: Lelliottia_amnigena_S16_bc16__testmultiplegenomes.RAST.CDS.1728

5. 2,3,4,5-tetrahydrodipicolinate:NADP+ 4-oxidoreductase
   H2O + NADP + tetrahydrodipicolinate <=> NADPH + H+ + (2S,4S)-4-Hydroxy-2,3,4,5-tetrahydrodipicolinate  (cytosol_0)
   Genes: Lelliottia_amnigena_S16_bc16__testmultiplegenomes.RAST.CDS.1728

6. L-aspartate-4-semialdehyde hydro-lyase [adding pyruvate and cyclizing; (2S,4S)-4-hydroxy-2,3,4,5-tetrahydrodipicolinate-forming], EC 4.3.3.7
   Pyruvate + L-Aspartate4-semialdehyde <=> H2O + H+ + (2S,4S)-4-Hydroxy-2,3,4,5-tetrahydrodipicolinate  (cytosol_0)
   Genes: Lelliottia_amnigena_S16_bc16__testmultiplegenomes.RAST.CDS.3775

7. 2,3,4,5-tetrahydrodipicolinate:NAD+ 4-oxidoreductase, EC 1.17.1.8
   H2O + NAD + tetrahydrodipicolinate <=> NADH + H+ + (2S,4S)-4-Hydroxy-2,3,4,5-tetrahydrodipicolinate  (cytosol_0)
   Genes: Lelliottia_amnigena_S16_bc16__testmultiplegenomes.RAST.CDS.1728

8. N-Succinyl-LL-2,6-diaminoheptanedioate amidohydrolase, EC 3.5.1.18
   H2O + N-Succinyl-L-2,6-diaminopimelate <=> Succinate + LL-2,6-Diaminopimelate  (cytosol_0)
   Genes: Lelliottia_amnigena_S16_bc16__testmultiplegenomes.RAST.CDS.3782

9. LL-2,6-Diaminoheptanedioate 2-epimerase, EC 5.1.1.7
   LL-2,6-Diaminopimelate <=> meso-2,6-Diaminopimelate  (cytosol_0)
   Genes: Lelliottia_amnigena_S16_bc16__testmultiplegenomes.RAST.CDS.2590

10. UDP N acetylmuramoyl L alanyl D glutamate L meso 2 6 diaminoheptanedioate gamma ligase ADP forming, EC 6.3.2.13
   ATP + meso-2,6-Diaminopimelate + UDP-N-acetylmuramoyl-L-alanyl-D-glutamate => ADP + Phosphate + H+ + UDP-N-acetylmuramoyl-L-alanyl-D-gamma-glutamyl-meso-2-6-diaminopimelate  (cytosol_0)
   Genes: Lelliottia_amnigena_S16_bc16__testmultiplegenomes.RAST.CDS.1684

11. UDP N acetylmuramoyl L alanyl D glutamyl meso 2 6 diaminoheptanedioate D alanyl D alanine ligaseADP forming, EC 6.3.2.10, 6.3.2.15
   ATP + Ala-Ala + UDP-N-acetylmuramoyl-L-alanyl-D-gamma-glutamyl-meso-2-6-diaminopimelate => ADP + Phosphate + H+ + UDP-N-acetylmuramoyl-L-alanyl-D-glutamyl-6-carboxy-L-lysyl-D-alanyl- D-alanine  (cytosol_0)
   Genes: Lelliottia_amnigena_S16_bc16__testmultiplegenomes.RAST.CDS.1683

12. meso 2 6 diaminoheptanedioate carboxy lyase L lysine forming, EC 4.1.1.20
   H+ + meso-2,6-Diaminopimelate => CO2 + L-Lysine  (cytosol_0)
   Genes: Lelliottia_amnigena_S16_bc16__testmultiplegenomes.RAST.CDS.3369

Genes: Lelliottia_amnigena_S16_bc16__testmultiplegenomes.RAST.CDS.2590, Lelliottia_amnigena_S16_bc16__testmultiplegenomes.RAST.CDS.1684, Lelliottia_amnigena_S16_bc16__testmultiplegenomes.RAST.CDS.3369, Lelliottia_amnigena_S16_bc16__testmultiplegenomes.RAST.CDS.2816, Lelliottia_amnigena_S16_bc16__testmultiplegenomes.RAST.CDS.1683, Lelliottia_amnigena_S16_bc16__testmultiplegenomes.RAST.CDS.1603, Lelliottia_amnigena_S16_bc16__testmultiplegenomes.RAST.CDS.1602, Lelliottia_amnigena_S16_bc16__testmultiplegenomes.RAST.CDS.1728, Lelliottia_amnigena_S16_bc16__testmultiplegenomes.RAST.CDS.3782, Lelliottia_amnigena_S16_bc16__testmultiplegenomes.RAST.CDS.3775